# Cellular respiration > oxidative phosphorylation > cytochrome c > CCM cytochrome c maturation system (system I) > apocytochrome-heme assembly complex > component CcmFn

Organism: Salvia bowleyana
Source: MapMan bin assignment (PLAZA 5.0)

Genes assigned to this bin (1):
- SalBow1G3009

Identifier: 2.4.4.2.3.2
Parent bin: Cellular respiration > oxidative phosphorylation > cytochrome c > CCM cytochrome c maturation system (system I) > apocytochrome-heme assembly complex
